Organism: Aestuariispira insulae. Proteins placed by automatic annotation (unreviewed entries).

Sub-pathway: chorismate from D-erythrose 4-phosphate and phosphoenolpyruvate
Step 2 of 7: 3-dehydroquinate synthase (EC 4.2.3.4). Genes: aroB (DFP90_10340, A0A3D9HP36)
  7-phospho-2-dehydro-3-deoxy-D-arabino-heptonate = 3-dehydroquinate + phosphate [RHEA:21968]
Step 3 of 7: 3-dehydroquinate dehydratase (EC 4.2.1.10). Genes: aroQ (DFP90_105342, A0A3D9HKF7)
  3-dehydroquinate = 3-dehydroshikimate + H2O [RHEA:21096]
Step 4 of 7: shikimate dehydrogenase (NADP(+)) (EC 1.1.1.25). Genes: aroE (DFP90_103168, A0A3D9HPE3)
  shikimate + NADP(+) = 3-dehydroshikimate + NADPH + H(+) [RHEA:17737]
Step 5 of 7: shikimate kinase (EC 2.7.1.71). Genes: aroK (DFP90_10341, A0A3D9HP19)
  shikimate + ATP = 3-phosphoshikimate + ADP + H(+) [RHEA:13121]
Step 6 of 7: 3-phosphoshikimate 1-carboxyvinyltransferase (EC 2.5.1.19). Genes: aroA (DFP90_11022, A0A3D9H9E6)
  3-phosphoshikimate + phosphoenolpyruvate = 5-O-(1-carboxyvinyl)-3-phosphoshikimate + phosphate [RHEA:21256]
Step 7 of 7: chorismate synthase (EC 4.2.3.5). Genes: aroC (DFP90_102430, A0A3D9HSH5)
  5-O-(1-carboxyvinyl)-3-phosphoshikimate = chorismate + phosphate [RHEA:21020]

Pathway: chorismate biosynthesis (metabolic intermediate biosynthesis) in Aestuariispira insulae.
